MapMan bin: Solute transport > carrier-mediated transport > MFS superfamily > OCT family > nicotinate transporter (NiaP)
Species: Zea mays
Database: MapMan bin assignment (MapMan store resource 537)
Identifier: 24.2.2.3.1
Parent bin: Solute transport > carrier-mediated transport > MFS superfamily > OCT family

Genes assigned to this bin (6):
LOC100281528, LOC100125647, LOC103647653, LOC100285436, LOC100381982, LOC100193898
